Organism: Zea mays
Source: MapMan bin assignment (MapMan store resource 537)

Threonine reactive imine intermediate deaminase (1):
LOC100273379

Methionine gamma-lyase (2):
- LOC100285862 (O-succinylhomoserine sulfhydrylase)
- LOC103628064 (methionine gamma-lyase)

Acetolactate synthase complex (5):
LOC100274341 LOC100284799 LOC100279727 LOC100285396 LOC100381801

Reductoisomerase (3):
LOC100193695, LOC103652503, Zm00001d043628

Dehydratase (2):
- LOC100273676 (Dihydroxy-acid dehydratase chloroplastic)
- LOC100384514 (Dihydroxy-acid dehydratase chloroplastic)

Aminotransferase (5):
- LOC100191754 (uncharacterized LOC100191754)
- LOC100192912 (uncharacterized LOC100192912)
- LOC100281255 (branched-chain-amino-acid aminotransferase)
- LOC100283367 (branched-chain-amino-acid aminotransferase)
- Zm00001d045803

MapMan bin: Amino acid metabolism > aspartate group amino acid biosynthesis > aspartate-derived amino acids > isoleucine
Identifier: 4.2.2.8
Parent bin: Amino acid metabolism > aspartate group amino acid biosynthesis > aspartate-derived amino acids
Child terms with annotated genes: Amino acid metabolism > aspartate group amino acid biosynthesis > aspartate-derived amino acids > isoleucine > threonine reactive imine intermediate deaminase (RidA) (1); Amino acid metabolism > aspartate group amino acid biosynthesis > aspartate-derived amino acids > isoleucine > methionine gamma-lyase (2); Amino acid metabolism > aspartate group amino acid biosynthesis > aspartate-derived amino acids > isoleucine > acetolactate synthase complex (5); Amino acid metabolism > aspartate group amino acid biosynthesis > aspartate-derived amino acids > isoleucine > ketol-acid reductoisomerase (3); Amino acid metabolism > aspartate group amino acid biosynthesis > aspartate-derived amino acids > isoleucine > dihydroxy-acid dehydratase (2); Amino acid metabolism > aspartate group amino acid biosynthesis > aspartate-derived amino acids > isoleucine > valine/leucine/isoleucine aminotransferase (5)
